Pathway: Glycerolipid metabolism - Geospiza fortis (medium ground-finch)
KEGG pathway gfr00561
Organism: Geospiza fortis (medium ground-finch) (Eukaryotes > Animals > Birds > Passeriformes)
Derived from the reference map by orthology, which does not show that the pathway is active here.
Class: Metabolism > Lipid metabolism

Triacylglycerol biosynthesis (module M00089, complete in this genome)
(1) sn-Glycerol 3-phosphate => 1-Acyl-sn-glycerol 3-phosphate. sn-Glycerol 3-phosphate + Acyl-CoA <=> 1-Acyl-sn-glycerol 3-phosphate + CoA (R00851, EC 2.3.1.15). Catalysed by glycerol-3-phosphate O-acyltransferase 1/2: GPAM (102033585), 102039216; glycerol-3-phosphate O-acyltransferase 3/4: GPAT4 (102034541), AGPAT9 (102037647), 102037930.
(2) 1-Acyl-sn-glycerol 3-phosphate => Phosphatidate. Phosphatidate + CoA <=> 1-Acyl-sn-glycerol 3-phosphate + Acyl-CoA (R02241, EC 2.3.1.51). Catalysed by lysophosphatidate acyltransferase: 102034125, AGPAT2 (102041620), 102045372; lysocardiolipin and lysophospholipid acyltransferase: LCLAT1 (102034140); lysophospholipid acyltransferase 1/2: MBOAT2 (102038785), MBOAT1 (102039758); lysophosphatidic acid acyltransferase / lysophosphatidylinositol acyltransferase: AGPAT3 (102032964), AGPAT4 (102042501); lysophosphatidiate acyltransferase: AGPAT5 (102031795).
(3) Phosphatidate => 1,2-Diacyl-sn-glycerol. Phosphatidate + H2O <=> 1,2-Diacyl-sn-glycerol + Orthophosphate (R02239, EC 3.1.3.4). Catalysed by phospholipid phosphatase: PLPP3 (102031614), PLPP1 (102036933), PLPP2 (102043918); phosphatidate phosphatase LPIN: LPIN1 (102032497), LPIN3 (102032547), LPIN2 (102039226); diacylglycerol diphosphate phosphatase / phosphatidate phosphatase: PLPP5 (102031751), PLPP4 (102034593).
(4) 1,2-Diacyl-sn-glycerol => Triacylglycerol. Triacylglycerol + CoA <=> 1,2-Diacyl-sn-glycerol + Acyl-CoA (R02251, EC 2.3.1.20). Catalysed by diacylglycerol O-acyltransferase 2: DGAT2 (102035873), 102037230.

Acylglycerol degradation (module M00098, complete in this genome)
(1) Triacylglycerol => 1,2-Diacyl-sn-glycerol. Triacylglycerol + H2O <=> 1,2-Diacyl-sn-glycerol + Fatty acid (R02250, EC 3.1.1.3). Catalysed by bile salt-stimulated lipase: CEL (102044124); pancreatic triacylglycerol lipase: PNLIP (102033019); pancreatic lipase-related protein 2: 102034480; pancreatic lipase-related protein 3: 102032853; patatin-like phospholipase domain-containing protein 2: 102044651, PNPLA2 (102044787); hepatic triacylglycerol lipase: LIPC (102042893); endothelial lipase: LIPG (102034519).
(2) 1,2-Diacyl-sn-glycerol => 1-Acylglycerol. 1,2-Diacyl-sn-glycerol + H2O <=> 1-Acylglycerol + Fatty acid (R02687, EC 3.1.1.3). Catalysed by bile salt-stimulated lipase: CEL; pancreatic triacylglycerol lipase: PNLIP; pancreatic lipase-related protein 2: 102034480; pancreatic lipase-related protein 3: 102032853; patatin-like phospholipase domain-containing protein 2: 102044651, PNPLA2; hepatic triacylglycerol lipase: LIPC; endothelial lipase: LIPG.
(3) 1-Acylglycerol => Glycerol. 1-Acylglycerol + H2O <=> Glycerol + Fatty acid (R01351, EC 3.1.1.23). Catalysed by acylglycerol lipase: MGLL (102034053).

Further reactions
* Glycerol => sn-Glycerol 3-phosphate. ATP + Glycerol <=> ADP + sn-Glycerol 3-phosphate (R00847, EC 2.7.1.30). Catalysed by glycerol kinase: GK (102033521).
* 1-Acylglycerol => 1-Acyl-sn-glycerol 3-phosphate. ATP + 1-Acylglycerol <=> ADP + 1-Acyl-sn-glycerol 3-phosphate (R02757, EC 2.7.1.94). Catalysed by acylglycerol kinase: AGK (102037902).
* 1-Acylglycerol => 1,2-Diacyl-sn-glycerol. Acyl-CoA + 1-Acylglycerol <=> CoA + 1,2-Diacyl-sn-glycerol (R03755, EC 2.3.1.22). Catalysed by 2-acylglycerol O-acyltransferase 2: MOGAT2 (102035698); 2-acylglycerol O-acyltransferase 1: MOGAT1 (102037615); DGAT1/2-independent enzyme synthesizing storage lipids: 102031764, 102031929.
* 1,2-Diacyl-sn-glycerol => Phosphatidate. ATP + 1,2-Diacyl-sn-glycerol <=> ADP + Phosphatidate (R02240, EC 2.7.1.107). Catalysed by diacylglycerol kinase (ATP): 102034078, 102037395, DGKH (102038112), DGKZ (102038487), DGKQ (102040505), DGKE (102040626), DGKD (102041880), DGKB (102044177), 102045146.
* Digalactosyl-diacylglycerol => 1,2-Diacyl-3-beta-D-galactosyl-sn-glycerol. Digalactosyl-diacylglycerol + H2O <=> 1,2-Diacyl-3-beta-D-galactosyl-sn-glycerol + D-Galactose (R04470, EC 3.2.1.22). Catalysed by alpha-galactosidase: GLA (102032375).
* Triacylglycerol => Fatty acid + 1,2-Diacyl-sn-glycerol. Glycerol + Fatty acid <=> Triacylglycerol (R01350, EC 3.1.1.34). Catalysed by lipoprotein lipase: LPL (102041807).
* 1-Acylglycerol => 1,2-Diacyl-sn-glycerol. 2,3-Dehydroacyl-CoA + 1-Acylglycerol <=> CoA + 1,2-Diacyl-sn-glycerol (R03756, EC 2.3.1.22). Catalysed by 2-acylglycerol O-acyltransferase 2: MOGAT2; 2-acylglycerol O-acyltransferase 1: MOGAT1; DGAT1/2-independent enzyme synthesizing storage lipids: 102031764, 102031929.
* Glycerone => Glycerone phosphate. ATP + Glycerone <=> ADP + Glycerone phosphate (R01011, EC 2.7.1.29). Catalysed by triose/dihydroxyacetone kinase / FAD-AMP lyase (cyclizing): TKFC (102037738).
* Glycerol <=> D-Glyceraldehyde. Glycerol + NAD+ <=> D-Glyceraldehyde + NADH + H+ (R01036, EC 1.1.1.21). Catalysed by aldehyde reductase: 102032844, 102033009, 102033170, 102037110, 102037276, 102037443.
* D-Glyceraldehyde <=> D-Glycerate. D-Glyceraldehyde + NAD+ + H2O <=> D-Glycerate + NADH + H+ (R01752, EC 1.2.1.3). Catalysed by aldehyde dehydrogenase (NAD+): ALDH2 (102032726), 102036822, 102038576; aldehyde dehydrogenase family 9 member A1: ALDH9A1 (102035153); aldehyde dehydrogenase family 7 member A1: ALDH7A1 (102042249).
* D-Glycerate => 2-Phospho-D-glycerate. D-Glycerate + ATP <=> 2-Phospho-D-glycerate + ADP (R08572, EC 2.7.1.165). Catalysed by glycerate 2-kinase: GLYCTK (102033274).
* Glycerol <=> D-Glyceraldehyde. Glycerol + NADP+ <=> D-Glyceraldehyde + NADPH + H+ (R01041, EC 1.1.1.2, 1.1.1.21). Catalysed by alcohol dehydrogenase (NADP+): AKR1A1 (102039134); aldehyde reductase: 102032844, 102033009, 102033170, 102037110, 102037276, 102037443.

Compounds on the reference map, across all species
UDP-glucose; Acyl-CoA; sn-Glycerol 3-phosphate; D-Glucose 1-phosphate; Glycerone phosphate; Glycerol; Fatty acid; Acyl-[acyl-carrier protein]; Glycerone; 3-Phospho-D-glycerate; D-Glycerate; Phosphatidate; Triacylglycerol; D-Glyceraldehyde; 2-Phospho-D-glycerate; 1,2-Diacyl-sn-glycerol; 1-Acyl-sn-glycerol 3-phosphate; 3-Hydroxypropanal; 1-Acylglycerol; Acyl phosphate; Propane-1,3-diol; 1,2-Diacyl-3-beta-D-galactosyl-sn-glycerol; 3-D-Glucosyl-1,2-diacylglycerol; 2-Acyl-3-O-(beta-D-galactosyl)-sn-glycerol; 1,2-Diacyl-3-[3-(alpha-D-N-acetylneuraminyl)-beta-D-galactosyl]-sn-glycerol; 3-beta-D-Galactosyl-sn-glycerol; Digalactosyl-diacylglycerol; Acyl1-monogalactosyl-diacylglycerol; Diglucosyldiacylglycerol; Glycerophosphoglycoglycerolipid; Lipoteichoic acid; 1,2-Diacyl-3-alpha-D-glucosyl-sn-glycerol; alpha-Kojibiosyldiacylglycerol; UDP-6-sulfoquinovose; Sulfoquinovosyldiacylglycerol; Glycerophosphoglycoglycerolipid; Lipoteichoic acid; 1,2-Diacyl-3-O-[beta-D-galactosyl-(1->6)-beta-D-galactosyl]-sn-glycerol

Modules complete in this genome
* Acylglycerol degradation (M00098)
* Triacylglycerol biosynthesis (M00089)

Related pathways
* Glycolysis / Gluconeogenesis; Fatty acid degradation; Glycerophospholipid metabolism
